# Coenzyme metabolism > iron-sulfur cluster assembly machinery > mitochondrial ISC system > assembly phase > scaffold protein (ISU)

Organism: Cucumis sativus
Source: MapMan bin assignment (MapMan store resource 536)

Genes assigned to this bin (1):
- csav3_1g008530

Identifier: 7.11.2.1.2
Parent bin: Coenzyme metabolism > iron-sulfur cluster assembly machinery > mitochondrial ISC system > assembly phase
